(R)-mevalonate biosynthesis in Eolophus roseicapilla

Class: Metabolic intermediate biosynthesis. Proteins placed by automatic annotation (unreviewed entries).

Sub-pathway: (R)-mevalonate from acetyl-CoA
Step 2 of 3: hydroxymethylglutaryl-CoA synthase (EC 2.3.3.10). Genes: Hmgcs2 (EOLROS_R12008, A0A851XHF9)
  acetoacetyl-CoA + acetyl-CoA + H2O = (3S)-3-hydroxy-3-methylglutaryl-CoA + CoA + H(+) [RHEA:10188]
